Organism: Sorghum bicolor
Source: MapMan bin assignment (PLAZA 5.0)

Genes assigned to this bin (2):
- LOC8055712 (phosphoribosylformylglycinamidine cyclo-ligase, chloroplastic/mitochondrial)
- LOC8068668 (phosphoribosylformylglycinamidine cyclo-ligase, chloroplastic/mitochondrial)

MapMan bin: Nucleotide metabolism > purines > ribonucleotide (RN) anabolism > aminoimidazole RN synthase
Identifier: 6.1.1.5
Parent bin: Nucleotide metabolism > purines > ribonucleotide (RN) anabolism
